# Protein homeostasis > ubiquitin-proteasome system > ubiquitin-fold protein conjugation > ubiquitin conjugation (ubiquitylation) > ubiquitin-fold protein (UBQ)

Organism: Citrus clementina
Source: MapMan bin assignment (PLAZA 5.0)

Genes assigned to this bin (9):
LOC18039385, LOC18038872, LOC18039386, Ciclev10007972m.g, Ciclev10011684m.g, LOC18039106, Ciclev10008642m.g, LOC18054682, LOC18039091

Identifier: 19.2.2.1.1
Parent bin: Protein homeostasis > ubiquitin-proteasome system > ubiquitin-fold protein conjugation > ubiquitin conjugation (ubiquitylation)
